DTDP-L-rhamnose biosynthesis in Nonomuraea wenchangensis

Class: Carbohydrate biosynthesis. Proteins placed by automatic annotation (unreviewed entries).

Member: dTDP-4-dehydrorhamnose 3,5-epimerase (EC 5.1.3.13). Genes: SAMN05421811_102186 (A0A1I0C5H7)
  dTDP-4-dehydro-6-deoxy-alpha-D-glucose = dTDP-4-dehydro-beta-L-rhamnose [RHEA:16969]
Other members. Genes: SAMN05421811_11731 (A0A1I0LHA7)
